Organism: Cyclobacterium qasimii. Proteins placed by automatic annotation (unreviewed entries).

Member: tRNA (guanine(46)-N(7))-methyltransferase (EC 2.1.1.33). Genes: trmB (CQA01_06600, A0A512C7D8)
  guanosine(46) in tRNA + S-adenosyl-L-methionine = N(7)-methylguanosine(46) in tRNA + S-adenosyl-L-homocysteine [RHEA:42708]

Pathway: N(7)-methylguanine-tRNA biosynthesis (trna modification) in Cyclobacterium qasimii.
